Organism: Medicago truncatula
Source: MapMan bin assignment (PLAZA 5.0)

Genes assigned to this bin (1):
- Medtr5g092370

MapMan bin: Protein biosynthesis > ribosome biogenesis > small ribosomal subunit (SSU) > SSU processome > pre-40S ribosomal subunit nuclear assembly > UtpA module > assembly factor (UTP10)
Identifier: 17.1.3.2.1.2.2
Parent bin: Protein biosynthesis > ribosome biogenesis > small ribosomal subunit (SSU) > SSU processome > pre-40S ribosomal subunit nuclear assembly > UtpA module
